Vitamin A metabolism in Treponema succinifaciens DSM 2489
Subsystem of AGORA2 Treponema succinifaciens DSM 2489, a genome-scale metabolic model of Treponema succinifaciens DSM 2489, version 2.01. It holds 3 reactions and 3 genes.

- All-trans-Retinol ⇌ 11-cis-retinol in the cytosol. Retinol Isomerase (11-Cis) (EC 5.2.1.7), encoded by TRESU_RS04915_CDS_1. MetaNetX MNXR104002.
- Palmitoyl-CoA (n-C16:0CoA) + 11-cis-retinol ⇌ 11-Cis-Retinyl-Palmitate + CoA in the cytosol. Long-Chain-Alcohol O-Fatty-Acyltransferase (EC 2.3.1.75, 2.3.1.76, 2.3.1.135), encoded by TRESU_RS11000_CDS_1 or pta [TRESU_RS11000]. KEGG R08381.
- Acyl coenzyme A + All-trans-Retinol ⇌ Retinyl Ester + CoA + H+ in the cytosol. Acyl-CoA:retinol O-acyltransferase, encoded by pta [TRESU_RS11000] or TRESU_RS11000_CDS_1.

Genes: TRESU_RS11000_CDS_1, pta, TRESU_RS04915_CDS_1